Plant polysaccharide degradation in Enterococcus faecalis ERR2221234
Subsystem of AGORA2 Enterococcus faecalis ERR2221234, a genome-scale metabolic model of Enterococcus faecalis ERR2221234, version 2.01. It holds 3 reactions.

- 2 H2O + Kestose (2 fru, 1 glc inulin-type fructo-oligosaccharide) → 2 D-Fructose + D-glucose in the extracellular space. Beta-2-1 fructan degradation, extracellular (EC 3.2.1.65), no gene assigned.
- 4 H2O + Kestopentaose (4 fru, 1 glc inulin-type fructo-oligosaccharide) → 4 D-Fructose + D-glucose in the extracellular space. Beta-2-1 fructan degradation, extracellular (EC 3.2.1.65), no gene assigned.
- 3 H2O + Kestotetraose (3 fru, 1 glc inulin-type fructo-oligosaccharide) → 3 D-Fructose + D-glucose in the extracellular space. Beta-2-1 fructan degradation, extracellular (EC 3.2.1.65), no gene assigned.